Organism: Kangiella profundi. Proteins placed by automatic annotation (unreviewed entries).

Sub-pathway: protein N(6)-(lipoyl)lysine from octanoyl-[acyl-carrier-protein]
Step 1 of 2: lipoyl(octanoyl) transferase (EC 2.3.1.181). Genes: lipB (CW740_01420, A0A2K9AZ44)
  octanoyl-[ACP] + L-lysyl-[protein] = N(6)-octanoyl-L-lysyl-[protein] + holo-[ACP] + H(+) [RHEA:17665]
Step 2 of 2: lipoyl synthase (EC 2.8.1.8). Genes: lipA (CW740_01425, A0A2K9AVQ9)
  [[Fe-S] cluster scaffold protein carrying a second [4Fe-4S](2+) cluster] + N(6)-octanoyl-L-lysyl-[protein] + 2 oxidized [2Fe-2S]-[ferredoxin] + 2 S-adenosyl-L-methionine + 4 H(+) = [[Fe-S] cluster scaffold protein] + N(6)-[(R)-dihydrolipoyl]-L-lysyl-[protein] + 4 Fe(3+) + 2 hydrogen sulfide + 2 5'-deoxyadenosine + 2 L-methionine + 2 reduced [2Fe-2S]-[ferredoxin] [RHEA:16585]

Pathway: protein lipoylation via endogenous pathway (protein modification) in Kangiella profundi.
